A KEGG organism pathway
Organism: Pseudomonas agarici (Prokaryotes > Bacteria > other Gammaproteobacteria > Pseudomonas)
Genes are placed on KEGG's reference pathway by orthology. The organism may not use every step.
Only part of this genome's gene assignments is listed here.

[Reaction sequence 1 (genes listed for only part of it)]
1. 5-Phospho-alpha-D-ribose 1-diphosphate <=> 1-(5-Phospho-D-ribosyl)-ATP. 1-(5-Phospho-D-ribosyl)-ATP + Diphosphate <=> ATP + 5-Phospho-alpha-D-ribose 1-diphosphate (R01071, EC 2.4.2.17). Catalysed by ATP phosphoribosyltransferase: hisG (AWM79_03250); ATP phosphoribosyltransferase regulatory subunit: hisZ (AWM79_19605).
2. 1-(5-Phospho-D-ribosyl)-ATP => Phosphoribosyl-AMP. 1-(5-Phospho-D-ribosyl)-ATP + H2O <=> Phosphoribosyl-AMP + Diphosphate (R04035, EC 3.6.1.31). Catalysed by phosphoribosyl-ATP pyrophosphohydrolase: AWM79_17485.
3. Phosphoribosyl-AMP => 5-(5-Phospho-D-ribosylaminoformimino)-1-(5-phosphoribosyl)-imidazole-4-carboxamide. Phosphoribosyl-AMP + H2O <=> 5-(5-Phospho-D-ribosylaminoformimino)-1-(5-phosphoribosyl)-imidazole-4-carboxamide (R04037, EC 3.5.4.19). Catalysed by phosphoribosyl-AMP cyclohydrolase: hisI (AWM79_17480).
4. 5-(5-Phospho-D-ribosylaminoformimino)-1-(5-phosphoribosyl)-imidazole-4-carboxamide => N-(5'-Phospho-D-1'-ribulosylformimino)-5-amino-1-(5''-phospho-D-ribosyl)-4-imidazolecarboxamide. Reaction R04640.
5. N-(5'-Phospho-D-1'-ribulosylformimino)-5-amino-1-(5''-phospho-D-ribosyl)-4-imidazolecarboxamide => D-erythro-1-(Imidazol-4-yl)glycerol 3-phosphate. N-(5'-Phospho-D-1'-ribulosylformimino)-5-amino-1-(5''-phospho-D-ribosyl)-4-imidazolecarboxamide + L-Glutamine <=> D-erythro-1-(Imidazol-4-yl)glycerol 3-phosphate + 1-(5'-Phosphoribosyl)-5-amino-4-imidazolecarboxamide + L-Glutamate (R04558, EC 4.3.2.10). Catalysed by imidazole glycerol-phosphate synthase subunit HisH: hisH (AWM79_15120).
6. D-erythro-1-(Imidazol-4-yl)glycerol 3-phosphate => 3-(Imidazol-4-yl)-2-oxopropyl phosphate. Reaction R03457.
7. 3-(Imidazol-4-yl)-2-oxopropyl phosphate <=> L-Histidinol phosphate. L-Histidinol phosphate + 2-Oxoglutarate <=> 3-(Imidazol-4-yl)-2-oxopropyl phosphate + L-Glutamate (R03243, EC 2.6.1.9). Catalysed by histidinol-phosphate aminotransferase: AWM79_03260.
8. L-Histidinol phosphate => L-Histidinol. Reaction R03013.
9. L-Histidinol => L-Histidinal. Reaction R03012.
10. L-Histidinal => L-Histidine. Reaction R01163.

The pathway described above: Histidine metabolism - Pseudomonas agarici
KEGG pathway pagb00340
Class: Metabolism > Amino acid metabolism

[Modules complete in this genome]
  Histidine biosynthesis, PRPP => histidine (M00026)
